# Protein homeostasis > ubiquitin-proteasome system > ubiquitin-fold protein conjugation > ubiquitin conjugation (ubiquitylation) > ubiquitin-ligase E3 activities > RBR-type E3 ligase activities > plant-specific E3 ubiquitin ligase (RSL/RFA)

Organism: Aegilops tauschii
Source: MapMan bin assignment (PLAZA 5.0)

Genes assigned to this bin (17):
AET2Gv20247600, AET2Gv20368500, AET2Gv21164000, AET2Gv21164300, AET2Gv21194300, AET2Gv21195100, AET5Gv20044900, AET5Gv20395400, AET5Gv20395800, AET5Gv20524000, AET5Gv20542200, AET5Gv20542500, AET5Gv20957900, AET6Gv20285200, AET6Gv20644700, AET7Gv20449700, AET7Gv21024800

Identifier: 19.2.2.1.4.4.4
Parent bin: Protein homeostasis > ubiquitin-proteasome system > ubiquitin-fold protein conjugation > ubiquitin conjugation (ubiquitylation) > ubiquitin-ligase E3 activities > RBR-type E3 ligase activities
